Betaine biosynthesis via choline pathway in Sinorhizobium mexicanum

Class: Amine and polyamine biosynthesis. Proteins placed by automatic annotation (unreviewed entries).

Sub-pathway: betaine from betaine aldehyde
Step 1 of 1: betaine-aldehyde dehydrogenase (EC 1.2.1.8). Genes: betB (FKV68_05165, A0A859QIW1), betB (FKV68_21265, A0A859QU28)
  betaine aldehyde + NAD(+) + H2O = glycine betaine + NADH + 2 H(+) [RHEA:15305]
Step 1 of 1: betaine-aldehyde dehydrogenase (EC 1.2.1.8); choline dehydrogenase (EC 1.1.99.1). Genes: betA (FKV68_05160, A0A859QLA4)
  betaine aldehyde + NAD(+) + H2O = glycine betaine + NADH + 2 H(+) [RHEA:15305]
  choline + A = betaine aldehyde + AH2 [RHEA:17433]

Not placed at a step:
Other members. Genes: betI (FKV68_05175, A0A859QND7)
